# Yersinia pseudotuberculosis MD67

Carbohydrate-active enzymes of this genome, by CAZy family (locus or protein name [GenBank protein]).
Taxonomy ID: 633
Lineage: cellular organisms; Bacteria; Pseudomonadati; Pseudomonadota; Gammaproteobacteria; Enterobacterales; Yersiniaceae; Yersinia; complex; Yersinia pseudotuberculosis
Glycoside Hydrolases (GH) in 39 proteins; GlycosylTransferases (GT) in 35 proteins; Polysaccharide Lyases (PL) in 7 proteins; Carbohydrate Esterases (CE) in 6 proteins; Auxiliary Activitys (AA) in 2 proteins; Carbohydrate-Binding Modules (CBM) in 11 proteins

GH1 (1): BZ21_562 [AJJ03305.1]
GH2 (1): BZ21_1705 [AJJ04763.1]
GH3 (3): BZ21_2759 [AJJ02556.1]; BZ21_1741 (NagZ) [AJJ02503.1]; BZ21_302 (BglB) [AJJ01301.1]
GH4 (1): BZ21_3068 [AJJ01530.1]
GH5 (1): BZ21_2549 [AJJ02299.1]
GH8 (2): BZ21_3191 (fragment) [AJJ01323.1]; BZ21_3192 (fragment) [AJJ01218.1]
GH13 (2): BZ21_2863 (TreC) [AJJ01867.1]; BZ21_3266 [AJJ02022.1]
GH18+CBM12 (1): BZ21_2645 [AJJ03251.1]
GH20 (1): BZ21_379 (ChB) [AJJ04661.1]
GH23 (4): BZ21_3975 [AJJ01736.1]; BZ21_2181 [AJJ03783.1]; BZ21_2511 [AJJ02840.1]; BZ21_1633 [AJJ01816.1]
GH23+CBM50+CBM50 (1): BZ21_2275 [AJJ04391.1]
GH31 (1): BZ21_2410 [AJJ03276.1]
GH36 (1): BZ21_955 (RafA) [AJJ02214.1]
GH42 (1): BZ21_2414 [AJJ03261.1]
GH53 (1): BZ21_2415 [AJJ01406.1]
GH73 (1): BZ21_1032 (FlgJ) [AJJ02363.1]
GH77 (1): BZ21_3108 (MalQ) [AJJ02747.1]
GH94 (1): BZ21_2765 [AJJ03930.1]
GH102 (1): BZ21_2336 (MltA) [AJJ02255.1]
GH103 (2): BZ21_1978 (MltB) [AJJ03446.1]; BZ21_1343 [AJJ02489.1]
GH105 (1): BZ21_2401 [AJJ03384.1]
GH130 (1): BZ21_1812 [AJJ04336.1]
GH154 (1): BZ21_2404 [AJJ01195.1]
GH186 (1): BZ21_1789 (MdoG) [AJJ01654.1]
GH192 (1): BZ21_2767 [AJJ01059.1]
GHnc (2): BZ21_2523 [AJJ01019.1]; BZ21_1761 [AJJ04655.1]
GT1 (1): BZ21_1254 [AJJ02210.1]
GT2 (7): BZ21_248 [AJJ01752.1]; BZ21_1617 (ArnC) [AJJ01238.1]; BZ21_1252 [AJJ04201.1]; BZ21_3394 [AJJ00996.1]; BZ21_1222 (PgaC) [AJJ00895.1]; BZ21_1788 [AJJ01189.1]; BZ21_3049 [AJJ03194.1]
GT4 (2): BZ21_249 [AJJ02440.1]; BZ21_251 (fragment) [AJJ03230.1]
GT5 (1): BZ21_3118 (GlgA) [AJJ03656.1]
GT9 (4): BZ21_3935 (RfaQ) [AJJ03368.1]; BZ21_3396 (WaaC) [AJJ03756.1]; BZ21_3050 [AJJ01055.1]; BZ21_3397 (WaaF) [AJJ02630.1]
GT19 (1): BZ21_2303 (LpxB) [AJJ03686.1]
GT25 (1): BZ21_684 [AJJ01223.1]
GT26 (1): BZ21_3530 [AJJ02388.1]
GT28 (1): BZ21_4072 (MurG) [AJJ03785.1]
GT30 (1): BZ21_3395 [AJJ00959.1]
GT35 (2): BZ21_3117 (GlgP) [AJJ01969.1]; BZ21_3109 (GlgP) [AJJ02394.1]
GT41 (1): BZ21_126 [AJJ03018.1]
GT51 (4): BZ21_317 (PbpC) [AJJ04536.1]; BZ21_2823 (MtgA) [AJJ01707.1]; BZ21_4122 (MrcB) [AJJ03386.1]; BZ21_3089 [AJJ04472.1]
GT56 (1): BZ21_3528 [AJJ01037.1]
GT60 (1): BZ21_1973 [AJJ01910.1]
GT83 (1): BZ21_1614 [AJJ04756.1]
GT108 (1): BZ21_1811 [AJJ03661.1]
GT119 (2): BZ21_4071 (FtsW) [AJJ01874.1]; BZ21_346 (MrdB) [AJJ04590.1]
GT120 (1): BZ21_3529 [AJJ03357.1]
GT121 (1): BZ21_3936 [AJJ03212.1]
PL2 (2): BZ21_1644 [AJJ04377.1]; BZ21_3188 (PelY) [AJJ02935.1]
PL8 (1): BZ21_2390 [AJJ01112.1]
PL17 (1): BZ21_3875 [AJJ02818.1]
PL22 (1): BZ21_1654 (OgL) [AJJ04134.1]
PL38 (2): BZ21_3881 [AJJ03702.1]; BZ21_3876 [AJJ01438.1]
CE4 (1): BZ21_2268 [AJJ02206.1]
CE4+GH153 (1): BZ21_1221 (PgaB) [AJJ04353.1]
CE8 (1): BZ21_3946 (PemA) [AJJ04824.1]
CE9 (2): BZ21_374 (NagA) [AJJ03740.1]; BZ21_2399 (NagA) [AJJ01288.1]
CE11 (1): BZ21_4078 (LpxC) [AJJ02782.1]
AA10 (1): BZ21_144 [AJJ03436.1]
AA10+CBM12 (1): BZ21_2646 [AJJ01671.1]
CBM32 (1): BZ21_3187 [AJJ04381.1]
CBM34+GH13 (1): BZ21_166 [AJJ04795.1]
CBM48+GH13 (2): BZ21_3121 (GlgB) [AJJ01879.1]; BZ21_3120 (GlgX) [AJJ01593.1]
CBM50 (3): BZ21_4158 [AJJ04117.1]; BZ21_1324 [AJJ03664.1]; BZ21_831 [AJJ02469.1]
CBM50+CBM50 (1): BZ21_3797 [AJJ02921.1]